Organism: Glycine max
Source: MapMan bin assignment (MapMan store resource 533)

Genes assigned to this bin (2):
- LOC100790892 (U1 small nuclear ribonucleoprotein C)
- LOC100795821 (U1 small nuclear ribonucleoprotein C)

MapMan bin: RNA processing > pre-RNA splicing > U2-type-intron-specific major spliceosome > U1 small nuclear ribonucleoprotein particle (snRNP) > protein factor (U1C)
Identifier: 16.1.1.1.3
Parent bin: RNA processing > pre-RNA splicing > U2-type-intron-specific major spliceosome > U1 small nuclear ribonucleoprotein particle (snRNP)
